KBase model GCF_000026105.1: Glyoxylate and dicarboxylate metabolism
Organism: Pseudomonas entomophila L48
18 reactions and 34 genes.
The model file names no subsystems; reactions are grouped by the subsystem or pathway that their identifiers have in BiGG, VMH, KEGG or MetaCyc, so a group may be only a fragment of its pathway.

1. (R)-Glycerate:NAD+ oxidoreductase (rxn01280_c0), EC 1.1.1.60
   NAD + Glycerate <=> NADH + H+ + Tartronate semialdehyde  (cytosol)
   Genes: PSEEN_RS06020 and PSEEN_RS07785
   KEGG R01745

2. hydroxypyruvate aldose-ketose-isomerase (rxn01015_c0), EC 5.3.1.22
   Hydroxypyruvate <=> Tartronate semialdehyde  (cytosol)
   Genes: hyi
   KEGG R01394

3. (R)-Glycerate:NADP+ oxidoreductase (rxn01281_c0), EC 1.1.1.60
   NADP + Glycerate <=> NADPH + H+ + Tartronate semialdehyde  (cytosol)
   Genes: PSEEN_RS06020 and PSEEN_RS07785
   KEGG R01747

4. isocitrate glyoxylate-lyase (succinate-forming) (rxn00336_c0), EC 4.1.3.1
   Isocitrate <=> Succinate + Glyoxalate  (cytosol)
   Genes: aceA
   KEGG R00479

5. Glycolate:NADP+ oxidoreductase (rxn00324_c0), EC 1.1.1.26, 1.1.1.79
   NADP + Glycolate <=> NADPH + Glyoxalate + H+  (cytosol)
   Genes: PSEEN_RS21155
   KEGG R00465

6. Glycolate:NAD+ oxidoreductase (rxn00512_c0), EC 1.1.1.26, 1.1.1.29, 1.1.99.14
   NAD + Glycolate <=> NADH + Glyoxalate + H+  (cytosol)
   Genes: PSEEN_RS21155
   KEGG R00717

7. aldehyde dehydrogenase (glyoxylate, NAD) (rxn05734_c0)
   H2O + NAD + Glyoxalate <=> NADH + 2 H+ + Oxalate  (cytosol)
   Genes: PSEEN_RS09455 and PSEEN_RS13790 and PSEEN_RS25085 and PSEEN_RS14380 and exaC and PSEEN_RS01330 and PSEEN_RS03930 and PSEEN_RS13355

8. glyoxylate carboxy-lyase (dimerizing; tartronate-semialdehyde-forming) (rxn00010_c0), EC 4.1.1.47
   2 Glyoxalate + H+ => CO2 + Tartronate semialdehyde  (cytosol)
   Genes: gcl
   KEGG R00013

9. 4-hydroxy-2-oxoglutarate glyoxylate-lyase (pyruvate-forming) (rxn00328_c0), EC 4.1.3.16, 4.1.3.42
   4-Hydroxy-2-oxoglutarate <=> Pyruvate + Glyoxalate  (cytosol)
   Genes: PSEEN_RS20385
   KEGG R00470

10. hydrogen-peroxide:hydrogen-peroxide oxidoreductase (rxn00006_c0), EC 1.11.1.21, 1.11.1.6
   2 H2O2 => 2 H2O + O2  (cytosol)
   Genes: katB and PSEEN_RS09630 and katG and PSEEN_RS02410
   KEGG R00009

11. tartrate dehydrogenase (rxn04143_c0), EC 1.1.1.93
   NAD + Tartrate <=> NADH + H+ + Oxaloglycolate  (cytosol)
   Genes: PSEEN_RS09920
   KEGG R06180

12. meso-Tartaric acid:NAD+ oxidoreductase (rxn01847_c0), EC 1.1.1.93
   NAD + meso-Tartrate <=> NADH + H+ + Oxaloglycolate  (cytosol)
   Genes: PSEEN_RS09920
   KEGG R02545

13. 10-Formyltetrahydrofolate amidohydrolase (rxn00691_c0), EC 3.5.1.10
   H2O + 10-Formyltetrahydrofolate => Formate + H+ + Tetrahydrofolate  (cytosol)
   Genes: purU and purU
   KEGG R00944

14. Formate:NAD+ oxidoreductase (rxn00371_c0), EC 1.17.1.9, 1.2.1.2
   NAD + Formate => NADH + CO2  (cytosol)
   Genes: PSEEN_RS02635 or (PSEEN_RS02620 and fdnG) or fdxH or (PSEEN_RS18635 and PSEEN_RS11195 and PSEEN_RS01080) or fdhD
   KEGG R00519

15. L-Glutamate:ferredoxin oxidoreductase (transaminating) (rxn12822_c0), EC 1.4.7.1
   2 L-Glutamate + 2 Oxidizedferredoxin <=> 2-Oxoglutarate + L-Glutamine + 2 H+ + 2 Reducedferredoxin  (cytosol)
   Genes: PSEEN_RS05485 and PSEEN_RS01200
   KEGG R00021

16. 2-Phosphoglycolate phosphohydrolase (rxn00980_c0), EC 3.1.3.18
   H2O + 2-Phosphoglycolate => Phosphate + Glycolate  (cytosol)
   Genes: PSEEN_RS02040 and PSEEN_RS00225
   KEGG R01334

17. Glycolate:oxygen 2-oxidoreductase (rxn00333_c0), EC 1.1.3.15
   O2 + Glycolate => H2O2 + Glyoxalate  (cytosol)
   Genes: glcD
   KEGG R00475

18. glycolaldehyde:NAD+ oxidoreductase (rxn00979_c0), EC 1.2.1.21
   H2O + NAD + Glycolaldehyde => NADH + 2 H+ + Glycolate  (cytosol)
   KEGG R01333